L-lysine biosynthesis via DAP pathway in Stutzerimonas stutzeri A1501

Class: Amino-acid biosynthesis. Proteins placed by automatic annotation (unreviewed entries).

Sub-pathway: (S)-tetrahydrodipicolinate from L-aspartate
Step 2 of 4: aspartate-semialdehyde dehydrogenase (EC 1.2.1.11). Genes: asd-1 (PST_1775, A4VKF0)
  L-aspartate 4-semialdehyde + phosphate + NADP(+) = 4-phospho-L-aspartate + NADPH + H(+) [RHEA:24284]

Sub-pathway: L-lysine from DL-2,6-diaminopimelate
Step 1 of 1: diaminopimelate decarboxylase (EC 4.1.1.20). Genes: lysA (PST_0511, A4VGW6)
  meso-2,6-diaminopimelate + H(+) = L-lysine + CO2 [RHEA:15101]

Sub-pathway: LL-2,6-diaminopimelate from (S)-tetrahydrodipicolinate (succinylase route)
Step 1 of 3: 2,3,4,5-tetrahydropyridine-2,6-dicarboxylate N-succinyltransferase (EC 2.3.1.117). Genes: dapD (PST_2839, A4VND4)
  (S)-2,3,4,5-tetrahydrodipicolinate + succinyl-CoA + H2O = (S)-2-succinylamino-6-oxoheptanedioate + CoA [RHEA:17325]
